MapMan bin: Cell wall organisation > lignin > monolignol biosynthesis > ferulate 5-hydroxylase (F5H)
Species: Pisum sativum
Database: MapMan bin assignment (PLAZA 5.0)
Identifier: 21.6.1.6
Parent bin: Cell wall organisation > lignin > monolignol biosynthesis

Genes assigned to this bin (2):
- Psat2g155960
- Psat7g140600
